Organism: Aporhodopirellula sallentina SM41. Proteins placed by automatic annotation (unreviewed entries).

Sub-pathway: pyridoxal 5'-phosphate from pyridoxine 5'-phosphate
Step 1 of 1: pyridoxal 5'-phosphate synthase (EC 1.4.3.5). Genes: pdxH (RSSM_05354, M5U5T5)
  pyridoxine 5'-phosphate + O2 = pyridoxal 5'-phosphate + H2O2 [RHEA:15149]
  pyridoxamine 5'-phosphate + O2 + H2O = pyridoxal 5'-phosphate + H2O2 + NH4(+) [RHEA:15817]

Pathway: pyridoxal 5'-phosphate salvage (cofactor metabolism) in Aporhodopirellula sallentina SM41.
